One subsystem of AGORA2 Porphyromonas endodontalis ATCC 35406, a genome-scale metabolic model of Porphyromonas endodontalis ATCC 35406, version 2.01: 3 reactions and 3 genes.
Reactions are grouped by the subsystem they have in other AGORA2 strains.

1. NG,NG-Dimethyl-L-arginine dimethylamidohydrolase, EC 3.5.3.18
   NG,NG-Dimethyl-L-arginine + H2O ⇌ L-citrulline + Dimethylamine  (cytoplasm)
   Genes: g.2242.peg.1631
   MetaNetX MNXR7023

2. NADPH protein-disulfide oxidoreductase
   NADP+ + Protein dithiol ⇌ H+ + NADPH + Protein disulfide  (cytoplasm)
   Genes: g.2242.peg.197
   MetaNetX MNXR7442

3. Peptide-methionine thioredoxin-disulfide S-oxidoreductase
   H2O + Peptide-L-methionine + Oxidized thioredoxin ⇌ Peptide-L-methionine (R)-S-oxide + Reduced thioredoxin  (cytoplasm)
   Genes: g.2242.peg.997
   MetaNetX MNXR85179

Subsystem: Others